Tricarboxylic acid cycle in Genlisea aurea

Class: Carbohydrate metabolism. Proteins placed by automatic annotation (unreviewed entries).

Sub-pathway: fumarate from succinate (eukaryal route)
Step 1 of 1: succinate dehydrogenase (EC 1.3.5.1). Genes: M569_02969 (S8CWJ6)
  a quinone + succinate = fumarate + a quinol [RHEA:40523]

Not placed at a step:
Other members. Genes: M569_08765 (S8CMJ8), M569_13536 (S8DNG0)
